1,6-anhydro-N-acetylmuramate degradation in Oceanicella actignis

Class: Amino-sugar metabolism. Proteins placed by automatic annotation (unreviewed entries).

Member: anhydro-N-acetylmuramic acid kinase (EC 2.7.1.170). Genes: anmK (SAMN05216200_106127, A0A1M7TGM5)
  1,6-anhydro-N-acetyl-beta-muramate + ATP + H2O = N-acetyl-D-muramate 6-phosphate + ADP + H(+) [RHEA:24952]
